Pathway: Atrazine degradation - Coraliomargarita algicola
KEGG pathway calg00791
Organism: Coraliomargarita algicola (Prokaryotes > Bacteria > Verrucomicrobiota > Coraliomargarita)
The steps and any description are KEGG's general ones. This genome's genes are matched to them by orthology.
Only part of this genome's gene assignments is listed here.
Class: Metabolism > Xenobiotics biodegradation and metabolism

[Reactions]
- Urea => CO2. Urea + H2O <=> CO2 + 2 Ammonia (R00131, EC 3.5.1.5). Catalysed by urease subunit alpha: ureC (SH580_13795); urease subunit beta: SH580_13790.
- Urea-1-carboxylate => CO2. Urea-1-carboxylate + H2O <=> 2 CO2 + 2 Ammonia (R00005, EC 3.5.1.54). Catalysed by allophanate hydrolase: atzF (SH580_11755).
- Urea => HCO3-. Urea + 2 H2O <=> HCO3- + 2 Ammonia (R13420, EC 3.5.1.5). Catalysed by urease subunit alpha: ureC; urease subunit beta: SH580_13790.
